Pathway: Fructose and mannose metabolism - Kosakonia oryzendophytica
KEGG pathway koo00051
Organism: Kosakonia oryzendophytica (Prokaryotes > Bacteria > Enterobacteria > Kosakonia)
The steps and any description are KEGG's general ones. This genome's genes are matched to them by orthology.
Class: Metabolism > Carbohydrate metabolism

GDP-Man biosynthesis, Fru-6P => GDP-Man (module M01000, complete in this genome)
(1) D-Fructose 6-phosphate <=> D-Mannose 6-phosphate. D-Mannose 6-phosphate <=> D-Fructose 6-phosphate (R00772, EC 5.3.1.8). Catalysed by mannose-6-phosphate isomerase: manA (O9K67_13705).
(2) D-Mannose 6-phosphate <=> D-Mannose 1-phosphate (R01818, EC 5.4.2.8). Catalysed by phosphomannomutase: cpsG (O9K67_08600).
(3) D-Mannose 1-phosphate => GDP-mannose. GTP + D-Mannose 1-phosphate <=> Diphosphate + GDP-mannose (R00885, EC 2.7.7.13). Catalysed by mannose-1-phosphate guanylyltransferase: cpsB (O9K67_08595).

GDP-L-Fuc biosynthesis, GDP-Man => GDP-L-Fuc (module M01016, complete in this genome)
(1) GDP-mannose => GDP-4-dehydro-6-deoxy-D-mannose. GDP-mannose <=> GDP-4-dehydro-6-deoxy-D-mannose + H2O (R00888, EC 4.2.1.47). Catalysed by GDPmannose 4,6-dehydratase: gmd (O9K67_08575).
(2) GDP-4-dehydro-6-deoxy-D-mannose => GDP-L-fucose. GDP-L-fucose + NADP+ <=> GDP-4-dehydro-6-deoxy-D-mannose + NADPH + H+ (R05692, EC 1.1.1.271). Catalysed by GDP-L-fucose synthase: O9K67_08580.

Further reactions
D-Fructose => D-Fructose 6-phosphate. ATP + D-Fructose <=> ADP + D-Fructose 6-phosphate (R00760, EC 2.7.1.4). Catalysed by fructokinase: O9K67_05570, mak (O9K67_19455).
D-Fructose 6-phosphate => D-Fructose 1,6-bisphosphate. ATP + D-Fructose 6-phosphate <=> ADP + D-Fructose 1,6-bisphosphate (R00756, EC 2.7.1.11). Catalysed by 6-phosphofructokinase 1: pfkA (O9K67_24050); 6-phosphofructokinase 2: pfkB (O9K67_14465).
D-Fructose 1,6-bisphosphate => D-Fructose 6-phosphate. D-Fructose 1,6-bisphosphate + H2O <=> D-Fructose 6-phosphate + Orthophosphate (R00762, EC 3.1.3.11). Catalysed by fructose-1,6-bisphosphatase II: glpX (O9K67_24010); fructose-1,6-bisphosphatase I: fbp (O9K67_22050).
D-Fructose 1,6-bisphosphate <=> D-Glyceraldehyde 3-phosphate. D-Fructose 1,6-bisphosphate <=> Glycerone phosphate + D-Glyceraldehyde 3-phosphate (R01068, EC 4.1.2.13). Catalysed by fructose-bisphosphate aldolase, class II: fbaA (O9K67_04085), O9K67_22670; fructose-bisphosphate aldolase, class I: fbaB (O9K67_08430).
D-Glyceraldehyde 3-phosphate <=> Glycerone phosphate (R01015, EC 5.3.1.1). Catalysed by triosephosphate isomerase (TIM): tpiA (O9K67_24030).
D-Fructose 1-phosphate <=> Glycerone phosphate + D-Glyceraldehyde (R02568, EC 4.1.2.13). Catalysed by fructose-bisphosphate aldolase, class II: fbaA, O9K67_22670; fructose-bisphosphate aldolase, class I: fbaB.
D-Fructose 1-phosphate => D-Fructose 1,6-bisphosphate. ATP + D-Fructose 1-phosphate <=> ADP + D-Fructose 1,6-bisphosphate (R13203, EC 2.7.1.56). Catalysed by 1-phosphofructokinase: fruK (O9K67_08145).
D-Fructose => D-Fructose 1-phosphate. Protein N(pi)-phospho-L-histidine + D-Fructose <=> Protein histidine + D-Fructose 1-phosphate (R03232, EC 2.7.1.202). Catalysed by fructose PTS system EIIBC or EIIC component: fruA (O9K67_08150).
D-Mannose => D-Mannose 6-phosphate. Protein N(pi)-phospho-L-histidine + D-Mannose <=> Protein histidine + D-Mannose 6-phosphate (R02630, EC 2.7.1.191). Catalysed by mannose PTS system EIIAB component: manX (O9K67_10560); mannose PTS system EIIC component: O9K67_10555; mannose PTS system EIID component: O9K67_10550.
(Alginate)n <=> Oligouronide with 4-deoxy-alpha-L-erythro-hex-4-enopyranuronosyl group (R03706, EC 4.2.2.3). Catalysed by poly(beta-D-mannuronate) lyase: O9K67_12545.
2-(alpha-D-Mannosyl)-3-phosphoglycerate => 2-O-(alpha-D-Mannosyl)-D-glycerate. 2-(alpha-D-Mannosyl)-3-phosphoglycerate + H2O <=> 2-O-(alpha-D-Mannosyl)-D-glycerate + Orthophosphate (R05790, EC 3.1.3.70). Catalysed by mannosyl-3-phosphoglycerate phosphatase: O9K67_09535.
L-Rhamnose <=> L-Rhamnulose (R02437, EC 5.3.1.14). Catalysed by L-rhamnose isomerase: O9K67_24115.
L-Rhamnulose => L-Rhamnulose 1-phosphate. ATP + L-Rhamnulose <=> ADP + L-Rhamnulose 1-phosphate (R03014, EC 2.7.1.5). Catalysed by rhamnulokinase: rhaB (O9K67_24110).
L-Rhamnulose 1-phosphate => (S)-Lactaldehyde + Glycerone phosphate. L-Rhamnulose 1-phosphate <=> Glycerone phosphate + (S)-Lactaldehyde (R02263, EC 4.1.2.19). Catalysed by rhamnulose-1-phosphate aldolase: rhaD (O9K67_24120).
alpha-D-Glucose <=> D-Fructose (R00878, EC 5.3.1.5). Catalysed by xylose isomerase: xylA (O9K67_00815).
D-Sorbitol => Sorbitol 6-phosphate. Protein N(pi)-phospho-L-histidine + D-Sorbitol <=> Protein histidine + Sorbitol 6-phosphate (R05820, EC 2.7.1.198). Catalysed by glucitol/sorbitol PTS system EIIA component: srlB (O9K67_05305); glucitol/sorbitol PTS system EIIB component: O9K67_05310; glucitol/sorbitol PTS system EIIC component: srlA (O9K67_05315).
Sorbitol 6-phosphate <=> Sorbose 1-phosphate. Sorbitol 6-phosphate + NADP+ <=> Sorbose 1-phosphate + NADPH + H+ (R03234, EC 1.1.1.-). Catalysed by L-sorbose 1-phosphate reductase: sorE (O9K67_00420).
Sorbitol 6-phosphate <=> D-Fructose 6-phosphate. Sorbitol 6-phosphate + NAD+ <=> D-Fructose 6-phosphate + NADH + H+ (R07133, EC 1.1.1.140). Catalysed by sorbitol-6-phosphate 2-dehydrogenase: srlD (O9K67_05300), O9K67_00445.
L-Sorbose => Sorbose 1-phosphate. Protein N(pi)-phospho-L-histidine + L-Sorbose <=> Protein histidine + Sorbose 1-phosphate (R04076, EC 2.7.1.206). Catalysed by sorbose PTS system EIIA component: O9K67_00440; sorbose PTS system EIIB component: O9K67_00435; sorbose PTS system EIIC component: O9K67_00430; sorbose PTS system EIID component: O9K67_00425.
D-Mannitol 1-phosphate <=> D-Fructose 6-phosphate. D-Mannitol 1-phosphate + NAD+ <=> D-Fructose 6-phosphate + NADH + H+ (R00758, EC 1.1.1.17). Catalysed by mannitol-1-phosphate 5-dehydrogenase: mtlD (O9K67_00745).
Mannitol <=> D-Fructose. Mannitol + NAD+ <=> D-Fructose + NADH + H+ (R00868, EC 1.1.1.11). Catalysed by D-arabinitol 4-dehydrogenase: O9K67_07655.
D-Mannitol 1-phosphate <=> Mannitol. D-Mannitol 1-phosphate + H2O <=> Mannitol + Orthophosphate (R02167, EC 3.1.3.22). Catalysed by mannitol-1-/sugar-/sorbitol-6-phosphatase: O9K67_07755; mannitol-1-/sugar-/sorbitol-6-/2-deoxyglucose-6-phosphatase: hxpB (O9K67_14485).
Mannitol => D-Mannitol 1-phosphate. Protein N(pi)-phospho-L-histidine + Mannitol <=> Protein histidine + D-Mannitol 1-phosphate (R02704, EC 2.7.1.197). Catalysed by mannitol PTS system EIICBA or EIICB component: O9K67_00750.

Compounds on the reference map, across all species
D-Fructose 6-phosphate; D-Fructose; GDP-mannose; Glycerone phosphate; D-Glyceraldehyde 3-phosphate; D-Mannose; (S)-Lactate; L-Sorbose; alpha-D-Glucose; D-Mannose 6-phosphate; GDP-L-fucose; D-Fructose 1,6-bisphosphate; Mannitol; (S)-Lactaldehyde; Mannan; L-Rhamnose; D-Glyceraldehyde; D-Mannose 1-phosphate; D-Mannitol 1-phosphate; beta-D-Fructose 2,6-bisphosphate; D-Sorbitol; L-Rhamnulose; GDP-D-mannuronate; L-Fucose; D-Fructose 1-phosphate; Sorbitol 6-phosphate; L-Fuculose 1-phosphate; L-Rhamnulose 1-phosphate; GDP-4-dehydro-6-deoxy-D-mannose; Fructan; D-Allose; L-Fuconate; L-Fuculose; (Alginate)n; L-Rhamnonate; L-Rhamnofuranose; 1,4-beta-D-Mannan; Sorbose 1-phosphate; D-Allose 6-phosphate; GDP-6-deoxy-D-talose; L-Fucose 1-phosphate; L-Rhamnono-1,4-lactone; GDP-6-deoxy-D-mannose; beta-D-Fructose 2-phosphate; 2-Dehydro-3-deoxy-L-fuconate; 2-Dehydro-3-deoxy-L-rhamnonate; (beta-D-Mannuronate)n; Oligouronide with 4-deoxy-alpha-L-erythro-hex-4-enopyranuronosyl group; ADP-mannose; 2-(alpha-D-Mannosyl)-3-phosphoglycerate; 2-O-(alpha-D-Mannosyl)-D-glycerate; L-Fucono-1,5-lactone; D-Allulose 6-phosphate; 2,4-Diketo-3-deoxy-L-fuconate; beta-L-Fucopyranose

Modules complete in this genome
GDP-L-Fuc biosynthesis, GDP-Man => GDP-L-Fuc (M01016)
GDP-Man biosynthesis, Fru-6P => GDP-Man (M01000)

Related pathways
Glycolysis / Gluconeogenesis; Galactose metabolism; Ascorbate and aldarate metabolism; Amino sugar and nucleotide sugar metabolism; Pyruvate metabolism
